Malonyl-CoA biosynthesis in Paenibacillus contaminans

Class: Lipid metabolism. Proteins placed by automatic annotation (unreviewed entries).

Sub-pathway: malonyl-CoA from acetyl-CoA
Step 1 of 1: biotin carboxylase (EC 6.3.4.14). Genes: accC (DQG23_25505, A0A329MLA9)
  N(6)-biotinyl-L-lysyl-[protein] + hydrogencarbonate + ATP = N(6)-carboxybiotinyl-L-lysyl-[protein] + ADP + phosphate + H(+) [RHEA:13501]
Step 1 of 1: acetyl-CoA carboxytransferase (EC 2.1.3.15). Genes: accD (DQG23_37650, A0A329LTA7), accA (DQG23_37645, A0A329M147)
  N(6)-carboxybiotinyl-L-lysyl-[protein] + acetyl-CoA = N(6)-biotinyl-L-lysyl-[protein] + malonyl-CoA [RHEA:54728]
